L-asparagine biosynthesis in Prevotella multiformis DSM 16608

Class: Amino-acid biosynthesis. Proteins placed by automatic annotation (unreviewed entries).

Sub-pathway: L-asparagine from L-aspartate (ammonia route)
Step 1 of 1: aspartate--ammonia ligase (EC 6.3.1.1). Genes: asnA (HMPREF9141_0723, F0F557)
  L-aspartate + NH4(+) + ATP = L-asparagine + AMP + diphosphate + H(+) [RHEA:11372]
